EMBL GEMs Buchnera aphidicola str Ua Uroleucon ambrosiae: Cofactor and Prosthetic Group Biosynthesis
Organism: Buchnera aphidicola str Ua Uroleucon ambrosiae
88 reactions and 48 genes.
The model file names no subsystems; reactions are grouped by the subsystem or pathway that their identifiers have in BiGG, VMH, KEGG or MetaCyc, so a group may be only a fragment of its pathway.

reaction | equation | compartment | EC | gene rule | PMID
Acyl-carrier protein synthase | Apoprotein + CoA → Acyl carrier protein + H+ + Adenosine 3',5'-bisphosphate | cytosol | 2.7.8.7 | WP_014499960.1 | -
Biotin synthase (ala-L producing) | L-Cysteine + Dethiobiotin → L-Alanine + Biotin + 2 H+ | cytosol | - | WP_014499993.1 | -
Alanine transaminase | L-Alanine + Pyridoxal 5'-phosphate → Pyridoxamine 5'-phosphate + Pyruvate | cytosol | - | WP_044035055.1 | -
Pyridoxamine 5'-phosphate oxidase | H2O + O2 + Pyridoxamine 5'-phosphate → Hydrogen peroxide + Ammonium + Pyridoxal 5'-phosphate | cytosol | 1.4.3.5 | - | -
D-alanine transaminase | D-Alanine + Pyridoxal 5'-phosphate → Pyridoxamine 5'-phosphate + Pyruvate | cytosol | - | WP_044035055.1 | -
1-deoxy-D-xylulose 5-phosphate synthase | Glyceraldehyde 3-phosphate + H+ + Pyruvate → CO2 + 1-deoxy-D-xylulose 5-phosphate | cytosol | 2.2.1.7 | WP_014500143.1 | -
1-deoxy-D-xylulose reductoisomerase | 1-deoxy-D-xylulose 5-phosphate + H+ + NADPH → 2-C-methyl-D-erythritol 4-phosphate + NADP+ | cytosol | 1.1.1.267 | WP_014499943.1 | -
2-C-methyl-D-erythritol 4-phosphate cytidylyltransferase | 2-C-methyl-D-erythritol 4-phosphate + CTP + H+ → 4-(cytidine 5'-diphospho)-2-C-methyl-D-erythritol + Diphosphate | cytosol | 2.7.7.60 | WP_014500104.1 | -
4-(cytidine 5'-diphospho)-2-C-methyl-D-erythritol kinase | 4-(cytidine 5'-diphospho)-2-C-methyl-D-erythritol + ATP → 2-phospho-4-(cytidine 5'-diphospho)-2-C-methyl-D-erythritol + ADP + H+ | cytosol | 2.7.1.148 | WP_014499886.1 | -
2-C-methyl-D-erythritol 2,4-cyclodiphosphate synthase | 2-phospho-4-(cytidine 5'-diphospho)-2-C-methyl-D-erythritol → 2-C-methyl-D-erythritol 2,4-cyclodiphosphate + CMP | cytosol | 4.6.1.12 | WP_014500103.1 | -
2C-methyl-D-erythritol 2,4 cyclodiphosphate dehydratase | 2-C-methyl-D-erythritol 2,4-cyclodiphosphate + NADH → 1-hydroxy-2-methyl-2-(E)-butenyl 4-diphosphate + H2O + NAD+ | cytosol | - | WP_014499989.1 | -
1-hydroxy-2-methyl-2-(E)-butenyl 4-diphosphate reductase (dmpp) | H+ + 1-hydroxy-2-methyl-2-(E)-butenyl 4-diphosphate + NADH → Dimethylallyl diphosphate + H2O + NAD+ | cytosol | 1.17.1.2 | WP_014499864.1 or WP_014500010.1 | -
Dimethylallyltranstransferase | Dimethylallyl diphosphate + Isopentenyl diphosphate → Geranyl diphosphate + Diphosphate | cytosol | 2.5.1.1 | - | -
Geranyltranstransferase | Geranyl diphosphate + Isopentenyl diphosphate → Farnesyl diphosphate + Diphosphate | cytosol | 2.5.1.10 | - | -
Octaprenyl pyrophosphate synthase | Farnesyl diphosphate + 5 Isopentenyl diphosphate → All-trans-Octaprenyl diphosphate + 5 Diphosphate | cytosol | 2.5.1.90 | - | -
1,4-dihydroxy-2-naphthoate octaprenyltransferase | 1,4-Dihydroxy-2-naphthoate + All-trans-Octaprenyl diphosphate → 2-Demethylmenaquinone 8 + CO2 + H+ + Diphosphate | cytosol | - | - | -
S-adenosylmethione:2-demethylmenaquinone methyltransferase | 2-Demethylmenaquinone 8 + S-Adenosyl-L-methionine → S-Adenosyl-L-homocysteine + H+ + Menaquinone 8 | cytosol | - | - | -
Undecaprenyl diphosphate synthase | Farnesyl diphosphate + 8 Isopentenyl diphosphate → 8 Diphosphate + Undecaprenyl diphosphate | cytosol | 2.5.1, 2.5.1.31, 2.5.1. | WP_014499944.1 | -
1-hydroxy-2-methyl-2-(E)-butenyl 4-diphosphate reductase (ipdp) | H+ + 1-hydroxy-2-methyl-2-(E)-butenyl 4-diphosphate + NADH → H2O + Isopentenyl diphosphate + NAD+ | cytosol | 1.17.1.2 | WP_014499864.1 or WP_014500010.1 | -
2C-methyl-D-erythritol 2,4 cyclodiphosphate dehydratase | 2-C-methyl-D-erythritol 2,4-cyclodiphosphate + 2 Flavodoxin reduced + H+ → 2 Flavodoxin semi oxidized + 1-hydroxy-2-methyl-2-(E)-butenyl 4-diphosphate + H2O | cytosol | - | WP_014499989.1 and WP_014500000.1 | -
Pyridoxal 5-phosphate phosphatase | H2O + Pyridoxal 5'-phosphate → Phosphate + Pyridoxal | cytosol | 3.1.3.74 | WP_014499767.1 | -
Pyridoxal kinase | ATP + Pyridoxal → ADP + H+ + Pyridoxal 5'-phosphate | cytosol | 2.7.1.35 | - | -
Biotin synthase | Dethiobiotin + 2 Sulfur ⇌ Biotin + Hydrogen sulfide | cytosol | 2.8.1.6 | - | -
Biotin synthase | S-Adenosyl-L-methionine + Dethiobiotin + Sulfur → Biotin + 5'-Deoxyadenosine + H+ + L-Methionine | cytosol | 2.8.1.6 | WP_014499993.1 | -
5'-deoxyadenosine nuclosidase | 5'-Deoxyadenosine + H2O → 5'-deoxyribose + Adenine | cytosol | - | WP_014499920.1 | -
3,4-Dihydroxy-2-butanone-4-phosphate synthase | D-Ribulose 5-phosphate → 3,4-dihydroxy-2-butanone 4-phosphate + Formate + H+ | cytosol | 4.1.99.12 | WP_014499789.1 | -
Riboflavin synthase | 4-(1-D-Ribitylamino)-5-aminouracil + 3,4-dihydroxy-2-butanone 4-phosphate → 6,7-Dimethyl-8-(1-D-ribityl)lumazine + 2 H2O + Phosphate | cytosol | 2.5.1.78 | WP_014499836.1 | -
Riboflavin synthase | 2 6,7-Dimethyl-8-(1-D-ribityl)lumazine → 4-(1-D-Ribitylamino)-5-aminouracil + Riboflavin | cytosol | 2.5.1.9 | WP_014500139.1 | -
Flavin reductase | H+ + NADPH + Riboflavin → NADP+ + Reduced riboflavin | cytosol | 1.5.1.41 | WP_014500111.1 and WP_044035121.1 | -
Riboflavin kinase | ATP + Riboflavin → ADP + FMN + H+ | cytosol | 2.7.1.26 | - | -
FMN adenylyltransferase | ATP + FMN + H+ → FAD + Diphosphate | cytosol | 2.7.7.2 | - | -
FMN reductase | FMN + H+ + NADPH → Reduced FMN + NADP+ | cytosol | 1.5.1.39 | WP_014500111.1 and WP_044035121.1 | -
2 3 dihydroxybenzoylserine hydrolase | 2,3-dihydroxybenzoylserine + H2O → 2,3-Dihydroxybenzoate + H+ + L-Serine | cytosol | - | - | -
2,3-dihydroxybenzoate adenylate synthase | 2,3-Dihydroxybenzoate + ATP + H+ → (2,3-Dihydroxybenzoyl)adenylate + Diphosphate | cytosol | 2.7.7.58 | - | -
Enterochelin synthase | 3 (2,3-Dihydroxybenzoyl)adenylate + 3 L-seryl-AMP → 6 AMP + Enterochelin + 9 H+ | cytosol | - | - | -
(L-seryl)adenylate synthase | ATP + H+ + L-Serine ⇌ Diphosphate + L-seryl-AMP | cytosol | - | - | -
Dihydrofolate synthase | ATP + Dihydropteroate + L-Glutamate → ADP + 7,8-Dihydrofolate + H+ + Phosphate | cytosol | 6.3.2.17 | WP_014499883.1 | -
Dihydrofolate reductase | 7,8-Dihydrofolate + H+ + NADPH ⇌ NADP+ + 5,6,7,8-Tetrahydrofolate | cytosol | 1.5.1.3 | WP_014499860.1 | -
Erythrose 4-phosphate dehydrogenase | D-Erythrose 4-phosphate + H2O + NAD+ ⇌ 4-Phospho-D-erythronate + 2 H+ + NADH | cytosol | 1.2.1.72 | WP_014499999.1 | -
Erythronate 4-phosphate (4per) dehydrogenase | 4-Phospho-D-erythronate + NAD+ ⇌ H+ + NADH + 2-Oxo-3-hydroxy-4-phosphobutanoate | cytosol | 1.1.1.290 | - | -
O-Phospho-4-hydroxy-L-threonine:2-oxoglutarate aminotransferase | L-Glutamate + 2-Oxo-3-hydroxy-4-phosphobutanoate ⇌ 2-Oxoglutarate + O-Phospho-4-hydroxy-L-threonine | cytosol | 2.6.1.52 | WP_014500012.1 | -
4-Hydroxy-L-threonine synthase | H2O + O-Phospho-4-hydroxy-L-threonine → 4-Hydroxy-L-threonine + Phosphate | cytosol | 4.2.3.1 | WP_014499907.1 | -
4-Hydroxy-L-threonine kinase | 4-Hydroxy-L-threonine + ATP → ADP + H+ + O-Phospho-4-hydroxy-L-threonine | cytosol | 2.7.1 | WP_014499908.1 | -
FAD reductase | FAD + H+ + NADPH → FADH2 + NADP+ | cytosol | 1.5.1.45 | WP_014500111.1 and WP_044035121.1 | -
Fe(III) reduction | FADH2 + 2 Fe3+ → FAD + 2 Fe2+ + 2 H+ | cytosol | - | - | -
ISC [2Fe-2S] Synthesis II | FADH2 + 2 Fe2+ + 2 IscS with bound sulfur + IscU with bound [2Fe-2S] cluster → FAD + 6 H+ + 2 IscS sulfur acceptor protein + IscU with two bound [2Fe-2S] clusters | cytosol | - | WP_014500253.1 and WP_014500260.1 and WP_014500261.1 | -
ISC Cysteine desulfuration | L-Cysteine + IscS sulfur acceptor protein → L-Alanine + IscS with bound sulfur | cytosol | - | WP_014500260.1 | -
ISC [2Fe-2S] regeneration | [2Fe-1S] desulfurated iron-sulfur cluster + IscS with bound sulfur + IscU scaffold protein → 4 H+ + IscS sulfur acceptor protein + IscU with bound [2Fe-2S] cluster | cytosol | - | WP_014500260.1 and WP_014500261.1 | -
ISC [4Fe-4S] Reduction | FADH2 + 2 H+ + IscU with two bound [2Fe-2S] clusters → FAD + IscU with bound [4Fe-4S] cluster | cytosol | - | WP_014500261.1 | -
ISC [4Fe-4S] Transfer | 4 H+ + IscU with bound [4Fe-4S] cluster → [4Fe-4S] iron-sulfur cluster + IscU scaffold protein | cytosol | - | - | -
Lipoate synthase | [4Fe-4S] iron-sulfur cluster + 2 S-Adenosyl-L-methionine + H+ + NAD+ + Octanoate (protein bound) → [2Fe-2S] iron-sulfur cluster + 2 5'-Deoxyadenosine + 2 Fe2+ + Lipoate (protein bound) + 2 L-Methionine + NADH | cytosol | - | WP_014499972.1 | -
Biotin synthase | [2Fe-2S] iron-sulfur cluster + S-Adenosyl-L-methionine + Dethiobiotin → [2Fe-1S] desulfurated iron-sulfur cluster + Biotin + 5'-Deoxyadenosine + H+ + L-Methionine | cytosol | - | WP_014499993.1 | -
Sirohydrochlorin ferrochelatase | Fe2+ + Sirohydrochlorin → 3 H+ + Siroheme | cytosol | 4.99.1.4 | WP_014500108.1 | -
Gamma-glutamylcysteine synthetase | ATP + L-Cysteine + L-Glutamate → ADP + Gamma-L-Glutamyl-L-cysteine + H+ + Phosphate | cytosol | 6.3.2.2 | WP_014500095.1 | -
Glutathione synthetase | ATP + Gamma-L-Glutamyl-L-cysteine + Glycine → ADP + Reduced glutathione + H+ + Phosphate | cytosol | 6.3.2.3 | WP_014500217.1 | -
Glutathione oxidoreductase | Oxidized glutathione + H+ + NADPH ⇌ 2 Reduced glutathione + NADP+ | cytosol | 1.8.1.7 | - | -
GTP cyclohydrolase I | GTP + H2O → 2-Amino-4-hydroxy-6-(erythro-1,2,3-trihydroxypropyl)dihydropteridine triphosphate + Formate + H+ | cytosol | 3.5.4.16 | - | -
Dihydroneopterin triphosphate pyrophosphatase | 2-Amino-4-hydroxy-6-(erythro-1,2,3-trihydroxypropyl)dihydropteridine triphosphate + H2O → Dihydroneopterin monophosphate + H+ + Diphosphate | cytosol | 3.6.1.67 | WP_014500063.1 | -
Dihydroneopterin monophosphate dephosphorylase | Dihydroneopterin monophosphate + H2O → Dihydroneopterin + Phosphate | cytosol | 3.6.1.- | WP_014500063.1 | -
GTP cyclohydrolase II (25drapp) | GTP + 3 H2O → 2,5-Diamino-6-(ribosylamino)-4-(3H)-pyrimidinone 5'-phosphate + Formate + 2 H+ + Diphosphate | cytosol | 3.5.4.25 | WP_014499974.1 | -
Diaminohydroxyphosphoribosylaminopryrimidine deaminase (25drapp) | 2,5-Diamino-6-(ribosylamino)-4-(3H)-pyrimidinone 5'-phosphate + H+ + H2O → 5-Amino-6-(5'-phosphoribosylamino)uracil + Ammonium | cytosol | 3.5.4.26 | WP_014500141.1 | -
5-amino-6-(5-phosphoribosylamino)uracil reductase | 5-Amino-6-(5'-phosphoribosylamino)uracil + H+ + NADPH → 5-Amino-6-(5'-phosphoribitylamino)uracil + NADP+ | cytosol | 1.1.1.193 | WP_014500141.1 | -
Pyrimidine phosphatase | 5-Amino-6-(5'-phosphoribitylamino)uracil + H2O → 4-(1-D-Ribitylamino)-5-aminouracil + Phosphate | cytosol | 3.1.3.- | - | -
Lipoyl(octanoyl) transferase | H+ + Octanoyl-ACP (n-C8:0ACP) → Acyl carrier protein + Octanoate (protein bound) | cytosol | - | WP_014499971.1 | -
3-methyl-2-oxobutanoate hydroxymethyltransferase | 3-Methyl-2-oxobutanoate + H2O + 5,10-Methylenetetrahydrofolate → 2-Dehydropantoate + 5,6,7,8-Tetrahydrofolate | cytosol | 2.1.2.11 | - | -
2-dehydropantoate 2-reductase | 2-Dehydropantoate + H+ + NADPH → NADP+ + (R)-Pantoate | cytosol | 1.1.1.169 | WP_044035089.1 | -
Pantothenate synthase | Beta-Alanine + ATP + (R)-Pantoate → AMP + H+ + (R)-Pantothenate + Diphosphate | cytosol | 6.3.2.1 | - | -
NAD diphosphatase | H2O + NAD+ → AMP + 2 H+ + NMN | cytosol | 3.6.1.9 | WP_014499797.1 | -
Nicotinamide-nucleotide adenylyltransferase | ATP + H+ + NMN → NAD+ + Diphosphate | cytosol | 2.7.7.18 | WP_014500128.1 | -
Nicotinamide-nucleotide amidase | H2O + NMN → Ammonium + Nicotinate D-ribonucleotide | cytosol | 3.5.1.42 | - | -
NAD kinase | ATP + NAD+ → ADP + H+ + NADP+ | cytosol | 2.7.1.23 | WP_014499901.1 | -
NAD synthase (nh3) | ATP + Deamino-NAD+ + Ammonium → AMP + H+ + NAD+ + Diphosphate | cytosol | 6.3.1.5 | WP_044035044.1 | -
Nicotinic acid mononucleotide pyrophosphorylase | ATP + H2O + Nicotinate + 5-Phospho-alpha-D-ribose 1-diphosphate → ADP + Nicotinate D-ribonucleotide + Phosphate + Diphosphate | cytosol | 6.3.4.21 | WP_014500055.1 | -
Nmn hydrolysis | H2O + NMN → Phosphate + N Ribosylnicotinamide C11H15N2O5 | extracellular space | 3.1.3.5 | WP_044035121.1 | -
Naphthoate synthase | O-Succinylbenzoyl-CoA → CoA + 1,4-Dihydroxy-2-naphthoate | cytosol | 4.1.3.36 | - | -
Pantetheine-phosphate adenylyltransferase | ATP + H+ + Pantetheine 4'-phosphate → Dephospho-CoA + Diphosphate | cytosol | 2.7.7.3 | WP_014500247.1 | -
Dephospho-CoA kinase | ATP + Dephospho-CoA → ADP + CoA + H+ | cytosol | 2.7.1.24 | WP_014499915.1 | -
Thiamine kinase | ATP + Thiamin → ADP + H+ + Thiamin monophosphate | cytosol | 2.7.1.89 | - | -
Thiamine-phosphate kinase | ATP + Thiamin monophosphate → ADP + Thiamine diphosphate | cytosol | 2.7.4.16 | - | -
Thiamin pyrophosphatase | H2O + Thiamine diphosphate → H+ + Phosphate + Thiamin monophosphate | cytosol | 3.6.1.15 | - | -
Glutamate-1-semialdehyde aminotransferase | L-Glutamate 1-semialdehyde ⇌ 5-Amino-4-oxopentanoate | cytosol | 5.4.3.8 | - | -
Porphobilinogen synthase | 2 5-Amino-4-oxopentanoate → H+ + 2 H2O + Porphobilinogen | cytosol | 4.2.1.24 | - | -
Hydroxymethylbilane synthase | H2O + 4 Porphobilinogen → Hydroxymethylbilane + 4 Ammonium | cytosol | 4.3.1.8 | WP_014500254.1 | -
Uroporphyrinogen-III synthase | Hydroxymethylbilane → H2O + Uroporphyrinogen III | cytosol | 4.2.1.75 | WP_050793205.1 | -
Uroporphyrinogen methyltransferase | 2 S-Adenosyl-L-methionine + Uroporphyrinogen III → 2 S-Adenosyl-L-homocysteine + Dihydrosirohydrochlorin + H+ | cytosol | 2.1.1.107 | WP_014500108.1 | -
Sirohydrochlorin dehydrogenase (NAD) | Dihydrosirohydrochlorin + NAD+ → H+ + NADH + Sirohydrochlorin | cytosol | 1.3.1.76 | WP_014500108.1 | -
Glutamyl-tRNA reductase | L-Glutamyl-tRNA(Glu) + H+ + NADPH → L-Glutamate 1-semialdehyde + NADP+ + TRNA (Glu) | cytosol | 1.2.1.70 | - | -
Glutamyl-tRNA synthetase | ATP + L-Glutamate + TRNA (Glu) → AMP + L-Glutamyl-tRNA(Glu) + Diphosphate | cytosol | 6.1.1.24 | WP_014499798.1 | -